# Arginine biosynthesis - Aquifex aeolicus
KEGG pathway aae00220
Organism: Aquifex aeolicus (Prokaryotes > Bacteria > Aquificota > Aquifex)
The steps and any description are KEGG's general ones. This genome's genes are matched to them by orthology.
Class: Metabolism > Amino acid metabolism

## Ornithine biosynthesis, glutamate => ornithine (module M00028, complete in this genome)
Step 1: L-Glutamate => N-Acetyl-L-glutamate. Acetyl-CoA + L-Glutamate <=> CoA + N-Acetyl-L-glutamate (R00259, EC 2.3.1.1). Catalysed by amino-acid N-acetyltransferase: aq_1359; glutamate N-acetyltransferase / amino-acid N-acetyltransferase: argJ (aq_970).
Step 2: N-Acetyl-L-glutamate => N-Acetyl-L-glutamate 5-phosphate. ATP + N-Acetyl-L-glutamate <=> ADP + N-Acetyl-L-glutamate 5-phosphate (R02649, EC 2.7.2.8). Catalysed by acetylglutamate kinase: argB (aq_2068).
Step 3: N-Acetyl-L-glutamate 5-phosphate => N-Acetyl-L-glutamate 5-semialdehyde. N-Acetyl-L-glutamate 5-semialdehyde + Orthophosphate + NADP+ <=> N-Acetyl-L-glutamate 5-phosphate + NADPH + H+ (R03443, EC 1.2.1.38). Catalysed by N-acetyl-gamma-glutamyl-phosphate reductase: argC (aq_1879).
Step 4: N-Acetyl-L-glutamate 5-semialdehyde => N-Acetylornithine. N-Acetylornithine + 2-Oxoglutarate <=> N-Acetyl-L-glutamate 5-semialdehyde + L-Glutamate (R02283, EC 2.6.1.11). Catalysed by acetylornithine/N-succinyldiaminopimelate aminotransferase: argD (aq_023).
Step 5: N-Acetylornithine <=> L-Ornithine. N-Acetylornithine + L-Glutamate <=> L-Ornithine + N-Acetyl-L-glutamate (R02282, EC 2.3.1.35). Catalysed by glutamate N-acetyltransferase / amino-acid N-acetyltransferase: argJ.

## Arginine biosynthesis, ornithine => arginine (module M00844, complete in this genome)
Step 1: Carbamoyl phosphate + L-Ornithine => L-Citrulline. Carbamoyl phosphate + L-Ornithine <=> Orthophosphate + L-Citrulline (R01398, EC 2.1.3.3). Catalysed by ornithine carbamoyltransferase: argF (aq_1711).
Step 2: L-Citrulline + L-Aspartate => N-(L-Arginino)succinate. ATP + L-Citrulline + L-Aspartate <=> AMP + Diphosphate + N-(L-Arginino)succinate (R01954, EC 6.3.4.5). Catalysed by argininosuccinate synthase: argG (aq_1140).
Step 3: N-(L-Arginino)succinate => L-Arginine + Fumarate. N-(L-Arginino)succinate <=> Fumarate + L-Arginine (R01086, EC 4.3.2.1). Catalysed by argininosuccinate lyase: argH (aq_1372).

## Ornithine-ammonia cycle (module M00978, partly present)
Step 1: Ammonia => L-Glutamine. ATP + L-Glutamate + Ammonia <=> ADP + Orthophosphate + L-Glutamine (R00253, EC 6.3.1.2). Catalysed by glutamine synthetase: glnA (aq_111).
Step 2: L-Glutamine => Carbamoyl phosphate. 2 ATP + L-Glutamine + HCO3- + H2O <=> 2 ADP + Orthophosphate + L-Glutamate + Carbamoyl phosphate (R00575, EC 6.3.5.5). Catalysed by carbamoyl-phosphate synthase large subunit: carB1 (aq_1172), carB2 (aq_2101); carbamoyl-phosphate synthase small subunit: carA (aq_410).
Step 3: Carbamoyl phosphate => L-Citrulline. Reaction R01398 (argF), as in step 1 of module M00844.
Step 4: L-Citrulline => N-(L-Arginino)succinate. Reaction R01954 (argG), as in step 2 of module M00844.
Step 5: N-(L-Arginino)succinate => L-Arginine. Reaction R01086 (argH), as in step 3 of module M00844.
Step 6: L-Arginine => CO2 + Ammonia. Reaction R13308. No gene is listed for this step.

## Further reactions
* L-Glutamine => Ammonia. L-Glutamine + H2O <=> L-Glutamate + Ammonia (R00256, EC 3.5.1.2, 6.3.5.5). Catalysed by carbamoyl-phosphate synthase large subunit: carB1, carB2; carbamoyl-phosphate synthase small subunit: carA; phosphoribosylformylglycinamidine synthase subunit PurQ / glutaminase: purQ (aq_1105).
* 2-Oxoglutarate => L-Glutamate. L-Aspartate + 2-Oxoglutarate <=> Oxaloacetate + L-Glutamate (R00355, EC 2.6.1.1). Catalysed by aspartate aminotransferase: aspC1 (aq_1969).

## Modules complete in this genome
* Ornithine biosynthesis, glutamate => ornithine (M00028)
* Arginine biosynthesis, ornithine => arginine (M00844)
